# Cationic antimicrobial peptide (CAMP) resistance - Nakamurella sp. PAMC28650
KEGG pathway naka01503
Organism: Nakamurella sp. PAMC28650 (Prokaryotes > Bacteria > Actinomycetota > Nakamurella)
Genes are placed on KEGG's reference pathway by orthology. The organism may not use every step.
Class: Human Diseases > Drug resistance: antimicrobial

Cationic antimicrobial peptides (CAMPs) play an important role in host defense against microbial infection and are key components of the innate immune response. These are found among all classes of life ranging from prokaryotes to humans. In addition to the natural peptides, thousands of synthetic variants have been produced. CAMPs weaken the integrity of the bacterial inner and outer membranes and subsequently kill bacterial cells. On the other hand, bacteria have developed a number of mechanisms against CAMPs. These resistance mechanisms include decreased affinity to CAMPs by substitution of anionic cell surface constituents with cationic molecules; biosynthesis and crosslinking of cell envelope components; external trapping mechanisms that bind or neutralize the CAMPs by direct secretion of proteins, or the release of CAMPs binding molecules from the host cell surface; membrane efflux pumps; and production of peptidases.

[Genes]
H7F38_04455: N-acetylmuramoyl-L-alanine amidase [K01448; EC 3.5.1.28]
H7F38_05455: N-acetylmuramoyl-L-alanine amidase [K01448; EC 3.5.1.28]
H7F38_04490: peptidylprolyl isomerase [K03767; EC 5.2.1.8]
H7F38_18145: trypsin-like peptidase domain-containing protein [K04771; EC 3.4.21.107]
